Oxidative phosphorylation in Paenibacillus albiflavus

Class: Energy metabolism. Proteins placed by automatic annotation (unreviewed entries).

Member: cytochrome-c oxidase (EC 7.1.1.9). Genes: ctaD (E0485_10010, A0A4R4EFD3)
  4 Fe(II)-[cytochrome c] + O2 + 8 H(+)(in) = 4 Fe(III)-[cytochrome c] + 2 H2O + 4 H(+)(out) [RHEA:11436]
Member: cytochrome-c oxidase (EC 7.1.1.9). Genes: qoxB (E0485_06480, A0A4R4EF89)
  4 Fe(II)-[cytochrome c] + O2 + 8 H(+)(in) = 4 Fe(III)-[cytochrome c] + 2 H2O + 4 H(+)(out) [RHEA:11436]
  2 a quinol + O2 = 2 a quinone + 2 H2O [RHEA:55376]
